A KEGG organism pathway
Organism: Nelumbo nucifera (sacred lotus) (Eukaryotes > Plants > Eudicots > Lotus family)
Projected from a reference pathway through KEGG orthologs, so not all of it need apply to this organism.

## Reaction sequence 1 (genes listed for only part of it)
Step 1: 5-Phospho-alpha-D-ribose 1-diphosphate + L-Glutamine => 5-Phosphoribosylamine. 5-Phosphoribosylamine + Diphosphate + L-Glutamate <=> L-Glutamine + 5-Phospho-alpha-D-ribose 1-diphosphate + H2O (R01072, EC 2.4.2.14). Catalysed by amidophosphoribosyltransferase: 104590411, 104611486.
Step 2: 5-Phosphoribosylamine => 5'-Phosphoribosylglycinamide. ATP + 5-Phosphoribosylamine + Glycine <=> ADP + Orthophosphate + 5'-Phosphoribosylglycinamide (R04144, EC 6.3.4.13). Catalysed by phosphoribosylamine---glycine ligase: PUR2 (104589032).
Step 3: 5'-Phosphoribosylglycinamide => 5'-Phosphoribosyl-N-formylglycinamide. 10-Formyltetrahydrofolate + 5'-Phosphoribosylglycinamide <=> Tetrahydrofolate + 5'-Phosphoribosyl-N-formylglycinamide (R04325, EC 2.1.2.2). Catalysed by phosphoribosylglycinamide formyltransferase: 104594138.
Step 4: 5'-Phosphoribosyl-N-formylglycinamide => 2-(Formamido)-N1-(5'-phosphoribosyl)acetamidine. ATP + 5'-Phosphoribosyl-N-formylglycinamide + L-Glutamine + H2O <=> ADP + Orthophosphate + 2-(Formamido)-N1-(5'-phosphoribosyl)acetamidine + L-Glutamate (R04463, EC 6.3.5.3). Catalysed by phosphoribosylformylglycinamidine synthase: PUR4 (104586958).
Step 5: 2-(Formamido)-N1-(5'-phosphoribosyl)acetamidine => Aminoimidazole ribotide. ATP + 2-(Formamido)-N1-(5'-phosphoribosyl)acetamidine <=> ADP + Orthophosphate + Aminoimidazole ribotide (R04208, EC 6.3.3.1). Catalysed by phosphoribosylformylglycinamidine cyclo-ligase: PUR5 (104598835).
Step 6: Aminoimidazole ribotide => 5-Carboxyamino-1-(5-phospho-D-ribosyl)imidazole. Reaction R07404. No gene is listed for this step.
Step 7: 5-Carboxyamino-1-(5-phospho-D-ribosyl)imidazole <=> 1-(5-Phospho-D-ribosyl)-5-amino-4-imidazolecarboxylate. Reaction R07405. No gene is listed for this step.
  Alternative to steps 6-7: Aminoimidazole ribotide <=> 1-(5-Phospho-D-ribosyl)-5-amino-4-imidazolecarboxylate. 1-(5-Phospho-D-ribosyl)-5-amino-4-imidazolecarboxylate <=> Aminoimidazole ribotide + CO2 (R04209, EC 4.1.1.21). Catalysed by phosphoribosylaminoimidazole carboxylase: 104589619, 104610105.
Step 8: 1-(5-Phospho-D-ribosyl)-5-amino-4-imidazolecarboxylate <=> 1-(5'-Phosphoribosyl)-5-amino-4-(N-succinocarboxamide)-imidazole. ATP + 1-(5-Phospho-D-ribosyl)-5-amino-4-imidazolecarboxylate + L-Aspartate <=> ADP + Orthophosphate + 1-(5'-Phosphoribosyl)-5-amino-4-(N-succinocarboxamide)-imidazole (R04591, EC 6.3.2.6). Catalysed by phosphoribosylaminoimidazole-succinocarboxamide synthase: PUR7 (104612041).
Step 9: 1-(5'-Phosphoribosyl)-5-amino-4-(N-succinocarboxamide)-imidazole <=> 1-(5'-Phosphoribosyl)-5-amino-4-imidazolecarboxamide. 1-(5'-Phosphoribosyl)-5-amino-4-(N-succinocarboxamide)-imidazole <=> Fumarate + 1-(5'-Phosphoribosyl)-5-amino-4-imidazolecarboxamide (R04559, EC 4.3.2.2). Catalysed by adenylosuccinate lyase: 104590580.
Step 10: 1-(5'-Phosphoribosyl)-5-amino-4-imidazolecarboxamide => 1-(5'-Phosphoribosyl)-5-formamido-4-imidazolecarboxamide. 10-Formyltetrahydrofolate + 1-(5'-Phosphoribosyl)-5-amino-4-imidazolecarboxamide <=> Tetrahydrofolate + 1-(5'-Phosphoribosyl)-5-formamido-4-imidazolecarboxamide (R04560, EC 2.1.2.3). Catalysed by phosphoribosylaminoimidazolecarboxamide formyltransferase / IMP cyclohydrolase: 104611013.
Step 11: 1-(5'-Phosphoribosyl)-5-formamido-4-imidazolecarboxamide <=> IMP. IMP + H2O <=> 1-(5'-Phosphoribosyl)-5-formamido-4-imidazolecarboxamide (R01127, EC 3.5.4.10). Catalysed by phosphoribosylaminoimidazolecarboxamide formyltransferase / IMP cyclohydrolase: 104611013.

## Reaction sequence 2
Step 1: IMP => Xanthosine 5'-phosphate. IMP + NAD+ + H2O <=> Xanthosine 5'-phosphate + NADH + H+ (R01130, EC 1.1.1.205). Catalysed by IMP dehydrogenase: 104613005.
Step 2: Xanthosine 5'-phosphate => GMP. ATP + Xanthosine 5'-phosphate + Ammonia <=> AMP + Diphosphate + GMP (R01230, EC 6.3.5.2). Catalysed by GMP synthase (glutamine-hydrolysing): 104586381. Alternatively: ATP + Xanthosine 5'-phosphate + L-Glutamine + H2O <=> AMP + Diphosphate + GMP + L-Glutamate (R01231, EC 6.3.5.2). Catalysed by GMP synthase (glutamine-hydrolysing): 104586381.
Step 3: GMP <=> GDP. ATP + GMP <=> ADP + GDP (R00332, EC 2.7.4.8). Catalysed by guanylate kinase: 104589239, 104597407, 104612995.
Step 4: GDP <=> GTP. ATP + GDP <=> ADP + GTP (R00330, EC 2.7.4.6). Catalysed by nucleoside-diphosphate kinase: 104591622, 104604801, 104610523.

## Reaction sequence 3
Step 1: IMP => N6-(1,2-Dicarboxyethyl)-AMP. GTP + IMP + L-Aspartate <=> GDP + Orthophosphate + N6-(1,2-Dicarboxyethyl)-AMP (R01135, EC 6.3.4.4). Catalysed by adenylosuccinate synthase: 104590291, 104597464.
Step 2: N6-(1,2-Dicarboxyethyl)-AMP => AMP. N6-(1,2-Dicarboxyethyl)-AMP <=> Fumarate + AMP (R01083, EC 4.3.2.2). Catalysed by adenylosuccinate lyase: 104590580.
Step 3: AMP <=> ADP. ATP + AMP <=> 2 ADP (R00127, EC 2.7.4.3). Catalysed by adenylate kinase: AMK2 (104586485), 104588527, 104591668, 104591677, 104592937, 104594720, 104599336; adenylate kinase: AAK6 (104605854), 104606689.
Step 4: ADP <=> ATP. ATP + NDP <=> ADP + Nucleoside triphosphate (R00331, EC 2.7.4.6). Catalysed by nucleoside-diphosphate kinase: 104591622, 104604801, 104610523.

## Reaction sequence 4
Step 1: ADP => dADP. dADP + Thioredoxin disulfide + H2O <=> Thioredoxin + ADP (R02017, EC 1.17.4.1). Catalysed by ribonucleoside-diphosphate reductase subunit M1: 104589604, 104599944; ribonucleoside-diphosphate reductase subunit M2: 104591729, TSO2 (104592884), RNR2A (104612844).
Step 2: dADP <=> dATP. ATP + dADP <=> ADP + dATP (R01137, EC 2.7.4.6). Catalysed by nucleoside-diphosphate kinase: 104591622, 104604801, 104610523.
Step 3: New starting compound: GDP => dGDP. dGDP + Thioredoxin disulfide + H2O <=> GDP + Thioredoxin (R02019, EC 1.17.4.1). Catalysed by ribonucleoside-diphosphate reductase subunit M1: 104589604, 104599944; ribonucleoside-diphosphate reductase subunit M2: 104591729, TSO2, RNR2A.
Step 4: dGDP <=> dGTP. ATP + dGDP <=> ADP + dGTP (R01857, EC 2.7.4.6). Catalysed by nucleoside-diphosphate kinase: 104591622, 104604801, 104610523.
Step 5: New starting compound: CDP => dCDP. dCDP + Thioredoxin disulfide + H2O <=> Thioredoxin + CDP (R02024, EC 1.17.4.1). Catalysed by ribonucleoside-diphosphate reductase subunit M1: 104589604, 104599944; ribonucleoside-diphosphate reductase subunit M2: 104591729, TSO2, RNR2A.
Step 6: dCDP => dCTP. ATP + dCDP <=> ADP + dCTP (R02326, EC 2.7.4.6). Catalysed by nucleoside-diphosphate kinase: 104591622, 104604801, 104610523.
Step 7: New starting compound: UDP => dUDP. dUDP + Thioredoxin disulfide + H2O <=> Thioredoxin + UDP (R02018, EC 1.17.4.1). Catalysed by ribonucleoside-diphosphate reductase subunit M1: 104589604, 104599944; ribonucleoside-diphosphate reductase subunit M2: 104591729, TSO2, RNR2A.
Step 8: dUDP => dUTP. ATP + dUDP <=> ADP + dUTP (R02331, EC 2.7.4.6). Catalysed by nucleoside-diphosphate kinase: 104591622, 104604801, 104610523.

## Reaction sequence 5 (genes listed for only part of it)
Step 1: AMP => IMP. AMP + H2O <=> IMP + Ammonia (R00181, EC 3.5.4.6). Catalysed by AMP deaminase: 104594931, 104602568, 104608057.
Step 2: IMP => Inosine. IMP + H2O <=> Inosine + Orthophosphate (R01126, EC 3.1.3.5). Catalysed by 5'/3'-nucleotidase: 104586648, 104596523, 104600684.
Step 3: From the substrate of step 1: AMP => Adenosine. AMP + H2O <=> Adenosine + Orthophosphate (R00183, EC 3.1.3.5). Catalysed by 5'/3'-nucleotidase: 104586648, 104596523, 104600684.
Step 4: Adenosine => Inosine. Reaction R01560. No gene is listed for this step.
Step 5: Inosine <=> Hypoxanthine. Reaction R01863. No gene is listed for this step.
Step 6: Hypoxanthine => Xanthine. Hypoxanthine + NAD+ + H2O <=> Xanthine + NADH + H+ (R01768, EC 1.17.1.4). Catalysed by xanthine dehydrogenase/oxidase: 104603426. Alternatively: Hypoxanthine + Oxygen + H2O <=> Xanthine + Hydrogen peroxide (R01769, EC 1.17.3.2). Catalysed by xanthine dehydrogenase/oxidase: 104603426.
Step 7: Xanthine => Urate. Xanthine + NAD+ + H2O <=> Urate + NADH + H+ (R02103, EC 1.17.1.4). Catalysed by xanthine dehydrogenase/oxidase: 104603426. Alternatively: Xanthine + H2O + Oxygen <=> Urate + Hydrogen peroxide (R02107, EC 1.17.3.2). Catalysed by xanthine dehydrogenase/oxidase: 104603426.

## Reaction sequence 6 (genes listed for only part of it)
Step 1: Xanthine => Urate. Reaction R02103 (104603426), as in step 7 of reaction sequence 5. Alternatively: Reaction R02107 (104603426), as in step 7 of reaction sequence 5.
Step 2: Urate => 5-Hydroxyisourate. Urate + Oxygen + H2O <=> 5-Hydroxyisourate + Hydrogen peroxide (R02106, EC 1.7.3.3). Catalysed by urate oxidase: 104590108, 104601391.
Step 3: 5-Hydroxyisourate => 5-Hydroxy-2-oxo-4-ureido-2,5-dihydro-1H-imidazole-5-carboxylate. 5-Hydroxyisourate + H2O <=> 5-Hydroxy-2-oxo-4-ureido-2,5-dihydro-1H-imidazole-5-carboxylate (R06601, EC 3.5.2.17). Catalysed by 5-hydroxyisourate hydrolase / 2-oxo-4-hydroxy-4-carboxy-5-ureidoimidazoline decarboxylase: 104610376.
Step 4: 5-Hydroxy-2-oxo-4-ureido-2,5-dihydro-1H-imidazole-5-carboxylate => (S)-Allantoin. 5-Hydroxy-2-oxo-4-ureido-2,5-dihydro-1H-imidazole-5-carboxylate <=> (S)-Allantoin + CO2 (R06604, EC 4.1.1.97). Catalysed by 5-hydroxyisourate hydrolase / 2-oxo-4-hydroxy-4-carboxy-5-ureidoimidazoline decarboxylase: 104610376.
Step 5: (S)-Allantoin <=> Allantoate. (S)-Allantoin + H2O <=> Allantoate (R02425, EC 3.5.2.5). Catalysed by allantoinase: ALN (104587179).
Step 6: Allantoate <=> Urea. Reaction R02422. No gene is listed for this step.

## Further reactions
  GMP => Guanosine. GMP + H2O <=> Guanosine + Orthophosphate (R01227, EC 3.1.3.5). Catalysed by 5'/3'-nucleotidase: 104586648, 104596523, 104600684.
  D-Ribose 5-phosphate => 5-Phospho-alpha-D-ribose 1-diphosphate. ATP + D-Ribose 5-phosphate <=> AMP + 5-Phospho-alpha-D-ribose 1-diphosphate (R01049, EC 2.7.6.1). Catalysed by ribose-phosphate pyrophosphokinase: 104606444, 104610402.
  1-(5'-Phosphoribosyl)-5-amino-4-imidazolecarboxamide <=> 5-Amino-4-imidazolecarboxyamide. 1-(5'-Phosphoribosyl)-5-amino-4-imidazolecarboxamide + Diphosphate <=> 5-Amino-4-imidazolecarboxyamide + 5-Phospho-alpha-D-ribose 1-diphosphate (R04378, EC 2.4.2.7). Catalysed by adenine phosphoribosyltransferase: 104586127, 104592491, APT3 (104598567), 104602301, APT1 (104608152).
  Hypoxanthine => IMP. IMP + Diphosphate <=> Hypoxanthine + 5-Phospho-alpha-D-ribose 1-diphosphate (R01132, EC 2.4.2.8). Catalysed by hypoxanthine phosphoribosyltransferase: HGPT (104599979).
  dAMP <=> dADP. ATP + dAMP <=> ADP + dADP (R01547, EC 2.7.4.3). Catalysed by adenylate kinase: AMK2, 104588527, 104591668, 104591677, 104592937, 104594720, 104599336; adenylate kinase: AAK6, 104606689.
  dAMP <=> Deoxyadenosine. dAMP + H2O <=> Deoxyadenosine + Orthophosphate (R02088, EC 3.1.3.5, 3.1.3.89). Catalysed by 5'/3'-nucleotidase: 104586648, 104596523, 104600684; 5'-deoxynucleotidase: 104603098, 104605368, 104612321.
  Adenine => 8-Hydroxyadenine. Adenine + NAD+ + H2O <=> 8-Hydroxyadenine + NADH + H+ (R12987, EC 1.17.1.4). Catalysed by xanthine dehydrogenase/oxidase: 104603426.
  8-Hydroxyadenine => 2,8-Dihydroxyadenine. 8-Hydroxyadenine + NAD+ + H2O <=> 2,8-Dihydroxyadenine + NADH + H+ (R12988, EC 1.17.1.4). Catalysed by xanthine dehydrogenase/oxidase: 104603426.
  8-Hydroxyadenine => 2,8-Dihydroxyadenine. 8-Hydroxyadenine + H2O + Oxygen <=> 2,8-Dihydroxyadenine + Hydrogen peroxide (R12990, EC 1.17.3.2). Catalysed by xanthine dehydrogenase/oxidase: 104603426.
  Adenine => 8-Hydroxyadenine. Adenine + H2O + Oxygen <=> 8-Hydroxyadenine + Hydrogen peroxide (R12989, EC 1.17.3.2). Catalysed by xanthine dehydrogenase/oxidase: 104603426.
  AMP <=> Adenine. AMP + Diphosphate <=> Adenine + 5-Phospho-alpha-D-ribose 1-diphosphate (R00190, EC 2.4.2.7). Catalysed by adenine phosphoribosyltransferase: 104586127, 104592491, APT3, 104602301, APT1.
  Adenosine <=> AMP. ATP + Adenosine <=> ADP + AMP (R00185, EC 2.7.1.20). Catalysed by adenosine kinase: 104595053.
  Xanthine => Xanthosine 5'-phosphate. Xanthosine 5'-phosphate + Diphosphate <=> Xanthine + 5-Phospho-alpha-D-ribose 1-diphosphate (R02142, EC 2.4.2.8). Catalysed by hypoxanthine phosphoribosyltransferase: HGPT.
  Xanthosine 5'-phosphate => Xanthosine. Xanthosine 5'-phosphate + H2O <=> Xanthosine + Orthophosphate (R02719, EC 3.1.3.5). Catalysed by 5'/3'-nucleotidase: 104586648, 104596523, 104600684.
  Allantoate => (S)-Ureidoglycine. Allantoate + H2O <=> (S)-Ureidoglycine + Ammonia + CO2 (R02423, EC 3.5.3.9). Catalysed by allantoate deiminase: AAH (104599727).
  (S)-Ureidoglycine => (S)-Ureidoglycolate. (S)-Ureidoglycine + H2O <=> (S)-Ureidoglycolate + Ammonia (R05554, EC 3.5.3.26). Catalysed by (S)-ureidoglycine aminohydrolase: UGLYAH (104606373).
  (S)-Ureidoglycolate <=> Ammonia + CO2 + Glyoxylate. (S)-Ureidoglycolate + H2O <=> Glyoxylate + 2 Ammonia + CO2 (R00469, EC 3.5.1.116). Catalysed by ureidoglycolate amidohydrolase: UAH (104612407).
  Urea => HCO3- + Ammonia. Urea + 2 H2O <=> HCO3- + 2 Ammonia (R13420, EC 3.5.1.5). Catalysed by urease: URE (104591664).
  ADP => AMP. ADP + H2O <=> AMP + Orthophosphate (R00122, EC 3.6.1.5). Catalysed by apyrase: 104589665, 104597560, 104598126; apyrase: 104589842.
  P1,P4-Bis(5'-adenosyl)tetraphosphate => ATP. P1,P4-Bis(5'-adenosyl)tetraphosphate + H2O <=> ATP + AMP (R00184, EC 3.6.1.17). Catalysed by bis(5'-nucleosidyl)-tetraphosphatase: NUDX25 (104609945).
  ATP => ADP. ATP + H2O <=> ADP + Orthophosphate (R00086, EC 3.6.1.15, 3.6.1.5). Catalysed by apyrase: 104589665, 104597560, 104598126; nucleoside-triphosphatase: 104603772; apyrase: 104589842.
  ATP => AMP. ATP + H2O <=> AMP + Diphosphate (R00087, EC 3.6.1.9). Catalysed by ectonucleotide pyrophosphatase/phosphodiesterase family member 1/3: 104600744.
  Guanine => GMP. GMP + Diphosphate <=> Guanine + 5-Phospho-alpha-D-ribose 1-diphosphate (R01229, EC 2.4.2.8). Catalysed by hypoxanthine phosphoribosyltransferase: HGPT.
  GDP => GMP. GDP + H2O <=> GMP + Orthophosphate (R00328, EC 3.6.1.5). Catalysed by apyrase: 104589665, 104597560, 104598126; apyrase: 104589842.
  dGTP => dGMP. dGTP + H2O <=> dGMP + Diphosphate (R01855, EC 3.6.1.-). Catalysed by XTP/dITP diphosphohydrolase: 104602141.
  dGMP <=> Deoxyguanosine. dGMP + H2O <=> Deoxyguanosine + Orthophosphate (R01968, EC 3.1.3.5, 3.1.3.89). Catalysed by 5'/3'-nucleotidase: 104586648, 104596523, 104600684; 5'-deoxynucleotidase: 104603098, 104605368, 104612321.
  dGMP <=> dGDP. ATP + dGMP <=> ADP + dGDP (R02090, EC 2.7.4.8). Catalysed by guanylate kinase: 104589239, 104597407, 104612995.
  N6-Succino-2-amino-2'-deoxyadenylate => dZMP. N6-Succino-2-amino-2'-deoxyadenylate <=> dZMP + Fumarate (R12851, EC 4.3.2.2). Catalysed by adenylosuccinate lyase: 104590580.
  dZMP => dZDP. dZMP + ATP <=> dZDP + ADP (R12852, EC 2.7.4.8). Catalysed by guanylate kinase: 104589239, 104597407, 104612995.
  dZDP => dZTP. dZDP + ATP <=> dZTP + ADP (R12853, EC 2.7.4.6). Catalysed by nucleoside-diphosphate kinase: 104591622, 104604801, 104610523.
  GTP => GDP. GTP + H2O <=> GDP + Orthophosphate (R00335, EC 3.6.1.5). Catalysed by apyrase: 104589665, 104597560, 104598126; apyrase: 104589842.
  GTP => GMP. GTP + H2O <=> GMP + Diphosphate (R00426, EC 3.6.1.9). Catalysed by ectonucleotide pyrophosphatase/phosphodiesterase family member 1/3: 104600744.
  GTP => Guanosine 3'-diphosphate 5'-triphosphate. ATP + GTP <=> AMP + Guanosine 3'-diphosphate 5'-triphosphate (R00429, EC 2.7.6.5). Catalysed by GTP pyrophosphokinase: CRSH (104586060), 104598891, 104600549, 104606209.
  GTP => 3',5'-Cyclic GMP. GTP <=> 3',5'-Cyclic GMP + Diphosphate (R00434, EC 4.6.1.2). Catalysed by phytosulfokine receptor 1: PSKR1 (104592703); leucine-rich repeat receptor-like protein kinase PEPR: 104590064, 104590065.
  GTP => P1,P4-Bis(5'-guanosyl) tetraphosphate. P1,P4-Bis(5'-guanosyl) tetraphosphate + H2O <=> GTP + GMP (R01232, EC 3.6.1.17). Catalysed by bis(5'-nucleosidyl)-tetraphosphatase: NUDX25.
  P1,P3-Bis(5'-adenosyl) triphosphate => ADP. P1,P3-Bis(5'-adenosyl) triphosphate + H2O <=> ADP + AMP (R00187, EC 3.6.1.29). Catalysed by bis(5'-adenosyl)-triphosphatase: FHIT (104610857).
  ITP => IDP. ITP + H2O <=> IDP + Orthophosphate (R00719, EC 3.6.1.5). Catalysed by apyrase: 104589665, 104597560, 104598126; apyrase: 104589842.
  IDP <=> ITP. ATP + IDP <=> ADP + ITP (R00722, EC 2.7.4.6). Catalysed by nucleoside-diphosphate kinase: 104591622, 104604801, 104610523.
  ITP => IMP. ITP + H2O <=> IMP + Diphosphate (R00720, EC 3.6.1.66). Catalysed by XTP/dITP diphosphohydrolase: 104602141.
  IDP => IMP. IDP + H2O <=> IMP + Orthophosphate (R00961, EC 3.6.1.5). Catalysed by apyrase: 104589665, 104597560, 104598126; apyrase: 104589842.
  ADP-ribose => D-Ribose 5-phosphate. ADP-ribose + H2O <=> AMP + D-Ribose 5-phosphate (R01054, EC 3.6.1.13, 3.6.1.53). Catalysed by manganese-dependent ADP-ribose/CDP-alcohol diphosphatase: 104591517; ADP-ribose/FAD diphosphatase: NUDX23 (104603559); ADP-ribose/NAD+ diphosphatase: 104587881, 104594251.
  ADP-ribose => alpha-D-Ribose 1-phosphate. ADP-ribose + H2O <=> alpha-D-Ribose 1-phosphate + AMP (R01885, EC 3.6.1.21). Catalysed by ADP-sugar diphosphatase: NUDX14 (104590946).
  alpha-D-Ribose 1-phosphate <=> D-Ribose 5-phosphate (R01057, EC 5.4.2.2). Catalysed by phosphoglucomutase: 104596231, 104603722, 104607342, 104608353.
  P1,P4-Bis(5'-xanthosyl) tetraphosphate => XTP. P1,P4-Bis(5'-xanthosyl) tetraphosphate + H2O <=> XTP + Xanthosine 5'-phosphate (R02805, EC 3.6.1.17). Catalysed by bis(5'-nucleosidyl)-tetraphosphatase: NUDX25.
  XTP => Xanthosine 5'-phosphate. XTP + H2O <=> Xanthosine 5'-phosphate + Diphosphate (R02720, EC 3.6.1.66). Catalysed by XTP/dITP diphosphohydrolase: 104602141.
  dIDP <=> dITP. ATP + dIDP <=> ADP + dITP (R03530, EC 2.7.4.6). Catalysed by nucleoside-diphosphate kinase: 104591622, 104604801, 104610523.
  dITP => 2'-Deoxyinosine 5'-phosphate. dITP + H2O <=> 2'-Deoxyinosine 5'-phosphate + Diphosphate (R03531, EC 3.6.1.66). Catalysed by XTP/dITP diphosphohydrolase: 104602141.
  3'-AMP => Adenosine. 3'-AMP + H2O <=> Adenosine + Orthophosphate (R01562, EC 3.1.3.6). Catalysed by 5'/3'-nucleotidase: 104586648, 104596523, 104600684.
  Guanosine 3'-phosphate => Guanosine. Guanosine 3'-phosphate + H2O <=> Guanosine + Orthophosphate (R02148, EC 3.1.3.6). Catalysed by 5'/3'-nucleotidase: 104586648, 104596523, 104600684.
  Sulfate => Adenylyl sulfate. ATP + Sulfate <=> Diphosphate + Adenylyl sulfate (R00529, EC 2.7.7.4). Catalysed by 3'-phosphoadenosine 5'-phosphosulfate synthase: APS2 (104587996), 104595898, 104598677, APS1 (104613237).
  Adenylyl sulfate => 3'-Phosphoadenylyl sulfate. ATP + Adenylyl sulfate <=> ADP + 3'-Phosphoadenylyl sulfate (R00509, EC 2.7.1.25). Catalysed by adenylylsulfate kinase: 104590381, 104597676, 104608329, 104611145; 3'-phosphoadenosine 5'-phosphosulfate synthase: APS2, 104595898, 104598677, APS1.

## Other genes on the map
  104598403: nucleoside diphosphate kinase

The pathway described above: Purine metabolism - Nelumbo nucifera (sacred lotus)
KEGG pathway nnu00230
Class: Metabolism > Nucleotide metabolism

## Modules complete in this genome
  De novo purine biosynthesis, PRPP + glutamine => IMP (M00048)
  Adenine ribonucleotide biosynthesis, IMP => ADP,ATP (M00049)
  Guanine ribonucleotide biosynthesis, IMP => GDP,GTP (M00050)
  Deoxyribonucleotide biosynthesis, ADP/GDP/CDP/UDP => dATP/dGTP/dCTP/dUTP (M00053)
  PRPP biosynthesis, ribose-5P => PRPP (M00005)
